Chondroitin sulfate biosynthesis in Echinococcus multilocularis

Class: Glycan metabolism. Proteins placed by automatic annotation (unreviewed entries).

Member: protein xylosyltransferase (EC 2.4.2.26). Genes: A0A068YA82
  L-seryl-[protein] + UDP-alpha-D-xylose = 3-O-(beta-D-xylosyl)-L-seryl-[protein] + UDP + H(+) [RHEA:50192]
